D-alanine biosynthesis in Bartonella melophagi K-2C

Class: Amino-acid biosynthesis. Proteins placed by automatic annotation (unreviewed entries).

Sub-pathway: D-alanine from L-alanine
Step 1 of 1: alanine racemase (EC 5.1.1.1). Genes: ME3_00007 (J1K4P1)
  L-alanine = D-alanine [RHEA:20249]
